Target: NPRL2
Organism: Homo sapiens
Evidence: text mining, prediction, high-throughput screens or automatic expansion of pathway diagrams; not curated as such by hand
Identifier: Q8WTW4
Protein name: GATOR1 complex protein NPRL2

Text-mined or predicted regulation:
Transcription factors without a cited paper, each regulates transcription of NPRL2: ELF1, SIX5 [ENCODE-proximal]; MYC [RegNetwork, TRED, DoRothEA confidence D]; STAT1 [HOCOMOCO, PAZAR, DoRothEA confidence C]; THAP11 [ReMap, DoRothEA confidence D]; VDR [PAZAR, DoRothEA confidence D]